Phenylalanine metabolism in [Corallococcus] sp. CAG:1435 (metagenomic species pangenome msp_1186)
Subsystem of Gut microbiome atlas model msp_1186, a genome-scale metabolic model of [Corallococcus] sp. CAG:1435 (metagenomic species pangenome msp_1186). It holds 3 reactions.
The model file names no subsystems; reactions are grouped by the subsystem or pathway that their identifiers have in BiGG, VMH, KEGG or MetaCyc, so a group may be only a fragment of its pathway.

reaction | equation | compartment | EC | gene rule | PMID
Succinyl-CoA:acetyl-CoA C-acyltransferase | CoA + 3-Oxoadipyl-CoA -> Acetyl-CoA + Succinyl-CoA | cytosol | 2.3.1.16, 2.3.1.174 | - | -
S-Adenosyl-L-methionine:caffeoyl-CoA 3-O-methyltransferase | S-Adenosyl-L-methionine + Caffeoyl-CoA -> S-Adenosyl-homocysteine + H+ + Feruloyl-CoA | cytosol | 2.1.1.104 | - | -
(S)-3-hydroxyacyl-CoA:NAD+ oxidoreductase | NADH + H+ + 3-Oxoadipyl-CoA -> NAD + (3S)-3-Hydroxyadipyl-CoA | cytosol | 1.1.1.35 | - | -